Glycolysis in Pseudomonas chlororaphis
Subsystem of Pseudomonas chlororaphis (jmcamza/biotech-strains-gems), a genome-scale metabolic model of Pseudomonas chlororaphis. It holds 3 reactions and 4 genes.
The model file names no subsystems; reactions are grouped by the subsystem or pathway that their identifiers have in BiGG, VMH, KEGG or MetaCyc, so a group may be only a fragment of its pathway.

reaction | equation | compartment | EC | gene rule | PMID
Dehydrogluconokinase | ATP + 2 H+ + 2-Dehydro-D-gluconate => ADP + 6-Phospho-2-dehydro-D-gluconate | cytosol | 2.7.1.13 | WP_028682557.1 | -
Phosphogluconate 2 dehydrogenase | NADPH + 6-Phospho-2-dehydro-D-gluconate <=> 6-Phospho-D-gluconate + 2 H+ + NADP+ | cytosol | 1.1.1.43 | WP_028682556.1 | -
GADktpp | FAD [cytosol] + D-Gluconate [periplasm] <=> FADH2 [cytosol] + 2-Dehydro-D-gluconate [periplasm] | several | 1.1.99.3 | WP_009046257.1 and WP_009046258.1 | -

Genes: WP_028682557.1, WP_009046257.1, WP_009046258.1, WP_028682556.1